MapMan bin: Protein translocation > mitochondrion > inner mitochondrion membrane Tat translocation system
Species: Chenopodium quinoa
Database: MapMan bin assignment (MapMan store resource 546)
Identifier: 23.2.6
Parent bin: Protein translocation > mitochondrion
Child terms with annotated genes: Protein translocation > mitochondrion > inner mitochondrion membrane Tat translocation system > dual-targeted component TatA (1); Protein translocation > mitochondrion > inner mitochondrion membrane Tat translocation system > component mtTatB (2); Protein translocation > mitochondrion > inner mitochondrion membrane Tat translocation system > component mtTatC (5)

Protein translocation > mitochondrion > inner mitochondrion membrane Tat translocation system > dual-targeted component TatA (1):
- aur62001008-ra

Protein translocation > mitochondrion > inner mitochondrion membrane Tat translocation system > component mtTatB (2):
- aur62011949-ra
- aur62032263-ra

Protein translocation > mitochondrion > inner mitochondrion membrane Tat translocation system > component mtTatC (5):
- aur62026822-ra
- aur62042354-ra
- aur62043788-ra
- aur62043917-ra
- yp_009561120.1
